Organism: Oceanisphaera psychrotolerans. Proteins placed by automatic annotation (unreviewed entries).

Sub-pathway: glycine from L-threonine
Step 1 of 2: L-threonine 3-dehydrogenase (EC 1.1.1.103). Genes: tdh (BFR47_14360, A0A1J4QGN8)
  L-threonine + NAD(+) = (2S)-2-amino-3-oxobutanoate + NADH + H(+) [RHEA:13161]
Step 2 of 2: glycine C-acetyltransferase (EC 2.3.1.29). Genes: kbl (BFR47_14355, A0A1J4QGQ1)
  glycine + acetyl-CoA = (2S)-2-amino-3-oxobutanoate + CoA [RHEA:20736]

Pathway: L-threonine degradation via oxydo-reductase pathway (amino-acid degradation) in Oceanisphaera psychrotolerans.
